Carbon fixation in photosynthetic organisms - Saprospira grandis
KEGG pathway sgn00710
Organism: Saprospira grandis (Prokaryotes > Bacteria > Bacteroidota > Saprospira)
Projected from a reference pathway through KEGG orthologs, so not all of it need apply to this organism.
Class: Metabolism > Energy metabolism

[Reductive pentose phosphate cycle (Calvin cycle) (module M00165, partly present)]
1) CO2 + D-Ribulose 1,5-bisphosphate => 3-Phospho-D-glycerate. Reaction R00024. No gene is listed for this step.
2) 3-Phospho-D-glycerate => 3-Phospho-D-glyceroyl phosphate. ATP + 3-Phospho-D-glycerate <=> ADP + 3-Phospho-D-glyceroyl phosphate (R01512, EC 2.7.2.3). Catalysed by phosphoglycerate kinase: pgk (SGRA_3984).
3) 3-Phospho-D-glyceroyl phosphate => D-Glyceraldehyde 3-phosphate. D-Glyceraldehyde 3-phosphate + Orthophosphate + NAD+ <=> 3-Phospho-D-glyceroyl phosphate + NADH + H+ (R01061, EC 1.2.1.12). Catalysed by glyceraldehyde 3-phosphate dehydrogenase (phosphorylating): gapA (SGRA_1140), gapA (SGRA_3985).
4) D-Glyceraldehyde 3-phosphate <=> Glycerone phosphate (R01015, EC 5.3.1.1). Catalysed by triosephosphate isomerase (TIM): tpiA (SGRA_2992).
5) D-Glyceraldehyde 3-phosphate + Glycerone phosphate => D-Fructose 1,6-bisphosphate. D-Fructose 1,6-bisphosphate <=> Glycerone phosphate + D-Glyceraldehyde 3-phosphate (R01068, EC 4.1.2.13). Catalysed by fructose-bisphosphate aldolase, class I: fbaB (SGRA_0025).
6) D-Fructose 1,6-bisphosphate => D-Fructose 6-phosphate. D-Fructose 1,6-bisphosphate + H2O <=> D-Fructose 6-phosphate + Orthophosphate (R00762, EC 3.1.3.11). Catalysed by fructose-1,6-bisphosphatase I: fbp (SGRA_1041).
7) D-Fructose 6-phosphate + D-Glyceraldehyde 3-phosphate <=> D-Erythrose 4-phosphate + D-Xylulose 5-phosphate (R01067, EC 2.2.1.1). Catalysed by transketolase: tktA (SGRA_2040), tktA (SGRA_2041).
8) D-Erythrose 4-phosphate + Glycerone phosphate => Sedoheptulose 1,7-bisphosphate. Sedoheptulose 1,7-bisphosphate <=> Glycerone phosphate + D-Erythrose 4-phosphate (R01829, EC 4.1.2.13). Catalysed by fructose-bisphosphate aldolase, class I: fbaB.
9) From the product of step 7: D-Erythrose 4-phosphate + D-Fructose 6-phosphate => Sedoheptulose 7-phosphate + D-Glyceraldehyde 3-phosphate. Sedoheptulose 7-phosphate + D-Glyceraldehyde 3-phosphate <=> D-Erythrose 4-phosphate + D-Fructose 6-phosphate (R08575, EC 2.2.1.2). Catalysed by transaldolase: talA (SGRA_1258).
10) From the product of step 8: Sedoheptulose 1,7-bisphosphate => Sedoheptulose 7-phosphate. Reaction R01845. No gene is listed for this step.
11) Sedoheptulose 7-phosphate + D-Glyceraldehyde 3-phosphate <=> D-Ribose 5-phosphate + D-Xylulose 5-phosphate (R01641, EC 2.2.1.1). Catalysed by transketolase: tktA.
12) D-Ribose 5-phosphate <=> D-Ribulose 5-phosphate (R01056, EC 5.3.1.6). Catalysed by ribose 5-phosphate isomerase B: rpiB (SGRA_0345).
13) From the product of step 11: D-Xylulose 5-phosphate => D-Ribulose 5-phosphate. D-Ribulose 5-phosphate <=> D-Xylulose 5-phosphate (R01529, EC 5.1.3.1). Catalysed by ribulose-phosphate 3-epimerase: rpe (SGRA_3477).
14) D-Ribulose 5-phosphate => D-Ribulose 1,5-bisphosphate. Reaction R01523. No gene is listed for this step.

[Further reactions]
* Oxaloacetate => (S)-Malate. (S)-Malate + NAD+ <=> Oxaloacetate + NADH + H+ (R00342, EC 1.1.1.37). Catalysed by malate dehydrogenase: mdh (SGRA_0963).
* Oxaloacetate => Phosphoenolpyruvate. ATP + Oxaloacetate <=> ADP + Phosphoenolpyruvate + CO2 (R00341, EC 4.1.1.49). Catalysed by phosphoenolpyruvate carboxykinase (ATP): pckA (SGRA_0552).
